EMBL GEMs Thalassospira xiamenensis M 5 DSM 17429, a genome-scale metabolic model of Thalassospira xiamenensis M 5 DSM 17429: subsystems with one or two reactions
The model file names no subsystems; reactions are grouped by the subsystem or pathway that their identifiers have in BiGG, VMH, KEGG or MetaCyc, so a group may be only a fragment of its pathway.

Benzoate degradation
- Coenzyme A + 3-Oxoadipyl-CoA => Acetyl-CoA + Succinyl-CoA in the cytosol. 3-oxoadipyl-CoA thiolase (EC 2.3.1.174), encoded by WP_007089324.1 or WP_007090126.1.

Urea cycle and metabolism of amino groups
- 4-Aminobutanal + H2O + Nicotinamide adenine dinucleotide phosphate => 4-Aminobutanoate + 2 H+ + Nicotinamide adenine dinucleotide phosphate - reduced in the cytosol. 4-Aminobutyraldehyde:NAD+ oxidoreductase (EC 1.2.1.3), encoded by WP_007091412.1.

Galactose metabolism
- H2O + Lactose-6-phosphate => D-Glucose + D-Galactose 6-phosphate in the cytosol. 6-phospho-beta-galactosidase, encoded by WP_007088447.1.
- D-Galactose 6-phosphate <=> D-Tagatose 6-phosphate in the cytosol. Galactose-6-phosphate isomerase, no gene assigned.

Propanoate metabolism
- ATP + Coenzyme A + Propionate (n-C3:0) => AMP + Propanoyl-CoA + Diphosphate in the cytosol. Acetyl-CoA synthase (propionate) (EC 6.2.1.17), encoded by WP_007088744.1 or WP_007091084.1 or WP_007092147.1.
- Coenzyme A + Nicotinamide adenine dinucleotide + (S)-Methylmalonate semialdehyde => CO2 + Nicotinamide adenine dinucleotide - reduced + Propanoyl-CoA in the cytosol. (S)-Methylmalonate semialdehyde:NAD+ oxidoreductase (CoA-propanoylating) (EC 1.2.1.27), encoded by WP_007090613.1.

Nucleotides
- DAMP + DATP <=> 2 DADP in the cytosol. Adenylate kinase (d form), encoded by WP_007091486.1.
- ATP + H+ + Sulfate => Adenosine 5'-phosphosulfate + Diphosphate in the cytosol. Sulfate adenylyltransferase (EC 2.7.7.4), encoded by WP_007091395.1 and WP_007091396.1.

Purine metabolism (De novo)
- 5-amino-1-(5-phospho-D-ribosyl)imidazole + ATP + CO2 + H2O => 5-amino-1-(5-phospho-D-ribosyl)imidazole-4-carboxylate + ADP + 2 H+ + Phosphate in the cytosol. Phosphoribosylaminoimidazole carboxylase  ATP dependent, encoded by WP_007091091.1 and WP_007091092.1.

Stickland Reaction
- 2-Oxoglutarate + D-Alanine <=> D-Glutamate + Pyruvate in the cytosol. D-alanine transaminase (EC 2.6.1.21), encoded by WP_007092457.1.

Redox Metabolism
- Formaldehyde + H2O + Nicotinamide adenine dinucleotide => Formate + 2 H+ + Nicotinamide adenine dinucleotide - reduced in the cytosol. Aldehyde dehydrogenase  formaldehyde  NAD (EC 1.2.1.46), encoded by WP_007090243.1.

Ubiquinone Biosynthesis
- 2-Demethylmenaquinone 8 + S-Adenosyl-L-methionine + H+ => S-Adenosyl-L-homocysteine + Menaquinol 8 in the cytosol. S-adenosylmethione:2-demthylmenaquinone methyltransferase (menaquinone 8), encoded by WP_007090162.1.

Glycine, serine and threonine metabolism
- Betaine aldehyde + H2O + Nicotinamide adenine dinucleotide => Glycine betaine + 2 H+ + Nicotinamide adenine dinucleotide - reduced in the cytosol. Betaine-aldehyde dehydrogenase (EC 1.2.1.8), encoded by WP_007089507.1 or WP_007090243.1.
- Glycine + H+ + Lipoylprotein => CO2 + S Aminomethyldihydrolipoylprotein in the cytosol. Glycine-cleavage complex (EC 1.4.4.2), encoded by WP_007092283.1 and WP_007092284.1.

Alternate Carbon and Nitrogen source, Amines and Polyamines Metabolism
- Betaine aldehyde + H2O + Nicotinamide adenine dinucleotide phosphate => Glycine betaine + 2 H+ + Nicotinamide adenine dinucleotide phosphate - reduced in the cytosol. Betaine-aldehyde dehydrogenase (EC 1.2.1.8), encoded by WP_007089507.1 or WP_007090243.1.
- H2O + Choline sulfate => Choline + H+ + Sulfate in the cytosol. CHOLINE-SULFATASE-RXN (EC 3.1.6.6), encoded by WP_007090106.1.

Other Amino Acid Metabolism
- Choline + Nicotinamide adenine dinucleotide => Betaine aldehyde + H+ + Nicotinamide adenine dinucleotide - reduced in the cytosol. Choline dehydrogenase (EC 1.1.1.1), encoded by WP_007089022.1 or WP_007089366.1 or WP_052268363.1.
- L-Alanine + Reduced glutathione => Cys-Gly + 5 L Glutamyl L alanine in the cytosol. G glutamyltransferase (EC 2.3.2.2), encoded by WP_007088645.1 and WP_082242532.1.

Folate biosynthesis
- Dihydroneopterin => Glycolaldehyde + 2 Amino 4 hydroxy 6 hydroxymethyl 7 8 dihydropteridine in the cytosol. Dihydroneopterin aldolase, no gene assigned.
- 4-Aminobenzoate + 2 Amino 4 hydroxy 6 hydroxymethyl 7 8 dihydropteridine => Dihydropteroate + H2O in the cytosol. Dihydropteroate synthase, encoded by WP_007092128.1.

Riboflavin metabolism
- GTP + 3 H2O => Formate + 2 H+ + Diphosphate + 2 5 Diamino 6 hydroxy 4 5 phosphoribosylamino pyrimidine in the cytosol. GTP cyclohydrolase II, encoded by WP_007088536.1.
- H+ + H2O + 2 5 Diamino 6 hydroxy 4 5 phosphoribosylamino pyrimidine => 5-Amino-6-(5'-phosphoribosylamino)uracil + Ammonium in the cytosol. Diaminohydroxyphosphoribosylaminopyrimidine deaminase, encoded by WP_007089531.1.

Fatty acid synthesis
- 3 H+ + Malonyl-[acyl-carrier protein] + 2 Nicotinamide adenine dinucleotide phosphate - reduced + Octadecanoyl-ACP (n-C18:0ACP) => Acyl carrier protein + CO2 + H2O + 2 Nicotinamide adenine dinucleotide phosphate + Eicosanoyl-ACP (n-C20:0) in the cytosol. Fatty acid biosynthesis (n-C20:0), no gene assigned.

Fructose and mannose metabolism
- D-Fructose 1-phosphate <=> Dihydroxyacetone phosphate + D-Glyceraldehyde in the cytosol. D Fructose 1 phosphate D glyceraldehyde 3 phosphate lyase (EC 4.1.2.13), no gene assigned.
- Nicotinamide adenine dinucleotide + D-Sorbitol => D-Fructose + H+ + Nicotinamide adenine dinucleotide - reduced in the cytosol. D sorbitol dehydrogenase  D fructose producing (EC 1.1.1.15), encoded by WP_007090073.1 or WP_040059941.1.

Methane metabolism
- Formate + Nicotinamide adenine dinucleotide => CO2 + Nicotinamide adenine dinucleotide - reduced in the cytosol. Formate dehydrogenase (EC 1.2.1.2), encoded by WP_007090602.1 and WP_007090603.1 and WP_007090604.1 and WP_007090605.1.

Phosphate and sulfur
- O2 + Flavin mononucleotide reduced + Hexanesulfonate => FMN + H+ + H2O + Sulfite + Hexanal in the cytosol. FMN dependent monooxygenase  hexanesulfonate, no gene assigned.
- O2 + Taurine + Flavin mononucleotide reduced => FMN + H+ + H2O + Sulfite + Aminoacetaldehyde in the cytosol. FMN dependent monooxygenase  taurine, no gene assigned.

Photosynthesis
- H+ + Nicotinamide adenine dinucleotide phosphate + 2 Reduced ferredoxin <=> Nicotinamide adenine dinucleotide phosphate - reduced + 2 Oxidized ferredoxin in the cytosol. Ferredoxin---NADP+ reductase (EC 1.18.1.2), no gene assigned.

Glycolysis
- Flavin adenine dinucleotide oxidized [cytosol] + D-Gluconate [periplasm] <=> Flavin adenine dinucleotide reduced [cytosol] + 2-Dehydro-D-gluconate [periplasm]. GADktpp (EC 1.1.99.3), no gene assigned.

One carbon pool by folate
- 5,6,7,8-Tetrahydrofolate + S Aminomethyldihydrolipoylprotein => 5,10-Methylenetetrahydrofolate + Ammonium + Dihydrolipolprotein in the cytosol. Glycine cleavage complex (EC 2.1.2.10), no gene assigned.

Glyoxylate and dicarboxylate metabolism
- Glycolate + O2 => Glyoxylate + Hydrogen peroxide in the cytosol. Glycolate oxidase (EC 1.1.3.15), encoded by WP_007091788.1 or (WP_007091657.1 and WP_007091658.1 and WP_007091659.1).
- Glyoxylate + H2O + Nicotinamide adenine dinucleotide => 2 H+ + Nicotinamide adenine dinucleotide - reduced + Oxalate in the cytosol. Glyoxylate oxidase, encoded by WP_007090243.1 or WP_007091412.1.

Glyoxylate Metabolism
- Glyoxylate + H+ + Nicotinamide adenine dinucleotide - reduced => Glycolate + Nicotinamide adenine dinucleotide in the cytosol. Glycolate dehydrogenase (NAD) (EC 1.1.1.79), encoded by WP_007088254.1 or WP_007088474.1.
- Glyoxylate + H+ + Nicotinamide adenine dinucleotide phosphate - reduced => Glycolate + Nicotinamide adenine dinucleotide phosphate in the cytosol. Glycolate dehydrogenase (NADP) (EC 1.1.1.79), encoded by WP_007088254.1 or WP_007088474.1.

Calvin cycle/Pentose phosphate pathway
- (R)-S-Lactoylglutathione <=> Reduced glutathione + Methylglyoxal in the cytosol. Glyoxalase I; Ni-dependent (EC 4.4.1.5), encoded by WP_007089446.1.

Terpenoid backbone biosynthesis
- Hydroxymethylglutaryl CoA => Acetoacetate + Acetyl-CoA in the cytosol. Hydroxymethylglutaryl-CoA lyase (EC 4.1.3.4), encoded by WP_007090323.1.

Channel-type facilitator
- Potassium [cytosol] + H+ [extracellular space] => H+ [cytosol] + Potassium [extracellular space]. Potassium transport out via proton antiport, encoded by WP_007090203.1 or WP_007090204.1 or WP_007090206.1 or WP_007090207.1 or WP_007090208.1.

Starch and sucrose metabolism
- H2O + Maltose => 2 D-Glucose in the cytosol. Alpha glucosidase (EC 3.2.1.20), encoded by WP_007090839.1.

Inositol phosphate metabolism
- D-Glucose 6-phosphate => 1D-myo-Inositol 1-phosphate in the cytosol. Myo Inositol 1 phosphate synthase (EC 5.5.1.4), encoded by WP_007088601.1 or WP_007089940.1.

1 2 Propanediol Catabolism
- Coenzyme A + Nicotinamide adenine dinucleotide + Propanal <=> H+ + Nicotinamide adenine dinucleotide - reduced + Propanoyl-CoA in the cytosol. Methylmalonate-semialdehyde dehydrogenase (propanol) (EC 1.2.1.87), encoded by WP_007090613.1.

Inositol Metabolism
- Coenzyme A + Malonate semialdehyde + Nicotinamide adenine dinucleotide => Acetyl-CoA + CO2 + Nicotinamide adenine dinucleotide - reduced in the cytosol. Methylmalonate-semialdehyde dehydrogenase (malonic semialdehyde) (EC 1.2.1.27), encoded by WP_007090613.1.

NAD Metabolism
- ATP + Deamino-NAD+ + L-Glutamine + H2O => AMP + L-Glutamate + H+ + Nicotinamide adenine dinucleotide + Diphosphate in the cytosol. Nicotinate-mononucleotide adenylyltransferase (EC 6.3.5.1), encoded by WP_007091284.1.
- Phosphate + N Ribosylnicotinamide C11H15N2O5 <=> H+ + Nicotinamide + Alpha-D-Ribose 1-phosphate in the cytosol. Purine nucleoside phosphorylase (EC 2.4.2.1), encoded by WP_007089865.1.

Other
- H+ + Ammonia <=> Ammonium in the cytosol. Ammomnium proton dissociation, spontaneous (no gene).

Biomass and maintenance functions
- ATP + H2O => ADP + H+ + Phosphate in the cytosol. Nucleoside-triphosphatase (ATP) (EC 3.6.4.9), encoded by WP_007088587.1 or WP_007092129.1 or WP_082242480.1.
- ATP + H2O => ADP + H+ + Phosphate in the cytosol. ATP maintenance requirement (EC 3.6.1.15, 3.6.1.3, 3.6.1.5), spontaneous (no gene).

Nitrite metabolism
- Nitrate + Reduced thioredoxin => H2O + Nitrite + Oxidized thioredoxin in the cytosol. NTRARz, encoded by WP_007090070.1.

Respiration
- ATP + Diphosphate => ADP + Inorganic triphosphate in the cytosol. Polyphosphate kinase, encoded by WP_007090336.1 or WP_007090860.1.
- ATP + Phosphate => ADP + Diphosphate in the cytosol. Polyphosphate kinase, encoded by WP_007090336.1.

Vitamin B6 metabolism
- O2 + Pyridoxine => Hydrogen peroxide + Pyridoxal in the cytosol. Pyridoxine oxidase (EC 1.4.3.5), encoded by WP_007090902.1 or WP_040059851.1.

Pyridoxine Metabolism
- 2 Hydrogen peroxide + Pyridoxamine => 2 H2O + Ammonium + 0.5 O2 + Pyridoxal in the cytosol. Pyridoxal oxidase (EC 1.4.3.5), encoded by WP_007090902.1.

Pentose and glucuronate interconversions
- ATP + D-Ribulose => ADP + H+ + D-Ribulose 5-phosphate in the cytosol. RBK Dr (EC 2.7.1.16, 2.7.1.47), encoded by WP_007091582.1.

Secondary transporters
- H+ [extracellular space] + D-Sorbitol [extracellular space] => H+ [cytosol] + D-Sorbitol [cytosol]. D sorbitol transport in via proton symport, no gene assigned.

Oxidoreduction of electron transfer metabolites
- H+ + Nicotinamide adenine dinucleotide phosphate - reduced + Succinyl-CoA <=> Coenzyme A + Nicotinamide adenine dinucleotide phosphate + Succinic semialdehyde in the cytosol. Succinyl-coA reductase (NADPH) (EC 1.2.1.76), encoded by WP_007091521.1.

SUCC transport
- ATP [cytosol] + H2O [cytosol] + Succinate [extracellular space] => ADP [cytosol] + H+ [cytosol] + Phosphate [cytosol] + Succinate [cytosol]. Succinate transport via ABC system, encoded by WP_007092483.1.

SUC transport
- ATP [cytosol] + H2O [cytosol] + Sucrose [extracellular space] => ADP [cytosol] + H+ [cytosol] + Phosphate [cytosol] + Sucrose [cytosol]. Sucrose transport in via ABC transport, no gene assigned.

Cofactor and Prosthetic Group Metabolism
- Hydrogen peroxide + Reduced thioredoxin => 2 H2O + Oxidized thioredoxin in the cytosol. Hydrogen peroxide reductase (thioredoxin) (EC 1.11.1.16), encoded by (WP_007088718.1 and WP_007090267.1) or (WP_007088731.1 and WP_007090267.1).

Thiamine metabolism
- H2O + Thiamin => 4-Amino-5-hydroxymethyl-2-methylpyrimidine + 4-Methyl-5-(2-hydroxyethyl)-thiazole + H+ in the cytosol. Thiaminase (EC 3.5.99.2), encoded by WP_007089327.1 or WP_007091920.1.

Tryptophan metabolism
- 2-Oxoglutarate + L-Tryptophan <=> L-Glutamate + Indolepyruvate in the cytosol. Tryptophan transaminase (EC 2.6.1.27), encoded by WP_007089762.1 or WP_007091372.1 or WP_007091403.1.

Aminosugar metabolism
- H2O + UDP-N-acetyl-D-glucosamine => N-Acetyl-D-mannosamine + H+ + UDP in the cytosol. UDP-N-acetyl-D-glucosamine 2-epimerase (Hydrolysis) (EC 5.1.3.7), encoded by WP_007091519.1.

UREA CYCLE
- 2 H+ + H2O + Urea => CO2 + 2 Ammonium in the cytosol. Urease (EC 3.5.1.5), encoded by WP_007088863.1 and WP_007088864.1 and WP_007088865.1.

Transport, ABC system
- ATP [cytosol] + H2O [cytosol] + Urea [periplasm] => ADP [cytosol] + H+ [cytosol] + Phosphate [cytosol] + Urea [cytosol]. Urea transport via ABC system (periplasm), encoded by WP_007088857.1 and WP_007088859.1 and WP_007088861.1 and WP_007089016.1 and WP_037987682.1.